A KEGG organism pathway
Organism: Laccaria bicolor (Eukaryotes > Fungi > Basidiomycetes > Agaricomycetes)
Genes are placed on KEGG's reference pathway by orthology. The organism may not use every step.

Reaction sequence 1 (genes listed for only part of it)
1) D-Glucose 1-phosphate => UDP-glucose. UTP + D-Glucose 1-phosphate <=> Diphosphate + UDP-glucose (R00289, EC 2.7.7.9). Catalysed by UTP--glucose-1-phosphate uridylyltransferase: LACBIDRAFT_184494, LACBIDRAFT_296245.
2) UDP-glucose => Amylose. UDP-glucose + Amylose <=> UDP + Amylose (R00292, EC 2.4.1.11). Catalysed by glycogen synthase: LACBIDRAFT_189159; glycogenin: LACBIDRAFT_291682.
3) From the substrate of step 1: D-Glucose 1-phosphate => ADP-glucose. Reaction R00948. No gene is listed for this step.
4) ADP-glucose => Amylose. Reaction R02421. No gene is listed for this step.
5) Amylose <=> Starch (R02110, EC 2.4.1.18). Catalysed by 1,4-alpha-glucan branching enzyme: LACBIDRAFT_292800.

Reaction sequence 2
1) Starch => D-Glucose 1-phosphate. Starch + Orthophosphate <=> Amylose + D-Glucose 1-phosphate (R02111, EC 2.4.1.1). Catalysed by glycogen phosphorylase: LACBIDRAFT_307719; glycogen debranching enzyme: LACBIDRAFT_302750.
2) D-Glucose 1-phosphate <=> D-Glucose 6-phosphate (R08639, EC 5.4.2.2). Catalysed by phosphoglucomutase: LACBIDRAFT_305339.

Further reactions
* D-Glucose => D-Glucose 6-phosphate. ATP + D-Glucose <=> ADP + D-Glucose 6-phosphate (R00299, EC 2.7.1.1). Catalysed by hexokinase: LACBIDRAFT_184098, LACBIDRAFT_312018.
* alpha,alpha-Trehalose => D-Glucose. alpha,alpha-Trehalose + H2O <=> 2 D-Glucose (R00010, EC 3.2.1.28). Catalysed by alpha,alpha-trehalase: LACBIDRAFT_245054, LACBIDRAFT_297216.
* D-Glucose 6-phosphate <=> D-Fructose 6-phosphate (R00771, EC 5.3.1.9). Catalysed by glucose-6-phosphate isomerase: LACBIDRAFT_320024.
* UDP-glucose + D-Glucose 6-phosphate => alpha,alpha'-Trehalose 6-phosphate. UDP-glucose + alpha-D-Glucose 6-phosphate <=> UDP + alpha,alpha'-Trehalose 6-phosphate (R02737, EC 2.4.1.15). Catalysed by trehalose 6-phosphate synthase: LACBIDRAFT_234950; trehalose 6-phosphate synthase/phosphatase: LACBIDRAFT_306794.
* alpha,alpha'-Trehalose 6-phosphate => alpha,alpha-Trehalose. alpha,alpha'-Trehalose 6-phosphate + H2O <=> alpha,alpha-Trehalose + Orthophosphate (R02778, EC 3.1.3.12). Catalysed by trehalose 6-phosphate synthase/phosphatase: LACBIDRAFT_306794.
* Cellobiose => D-Glucose. Cellobiose + H2O <=> 2 D-Glucose (R00306, EC 3.2.1.21). Catalysed by beta-glucosidase: LACBIDRAFT_178737, LACBIDRAFT_189477.
* Cellulose => Cellodextrin. Cellulose + H2O <=> Cellulose + Cellodextrin (R11307, EC 3.2.1.4). Catalysed by endoglucanase: LACBIDRAFT_311963, LACBIDRAFT_319772.
* Cellodextrin => Cellobiose + D-Glucose. Cellodextrin + (n-2) H2O <=> (n-2) D-Glucose + Cellobiose (R02887, EC 3.2.1.21). Catalysed by beta-glucosidase: LACBIDRAFT_178737, LACBIDRAFT_189477.
* Cellodextrin <=> Cellobiose (R11308, EC 3.2.1.4). Catalysed by endoglucanase: LACBIDRAFT_311963, LACBIDRAFT_319772.
* Starch => D-Glucose. Starch + H2O <=> D-Glucose + Starch (R01790, EC 3.2.1.3). Catalysed by glucoamylase: LACBIDRAFT_309096.
* Starch <=> Dextrin + Maltose (R02112, EC 3.2.1.1). Catalysed by alpha-amylase: LACBIDRAFT_247310, LACBIDRAFT_297021, LbAmy1b (LACBIDRAFT_395881), LbAmy1a (LACBIDRAFT_395886).
* Maltose => D-Glucose. Maltose + H2O <=> 2 D-Glucose (R00028, EC 3.2.1.20). Catalysed by alpha-glucosidase: LACBIDRAFT_252397.
* Dextrin => D-Glucose. Dextrin + H2O <=> D-Glucose + Dextrin (R01791, EC 3.2.1.3). Catalysed by glucoamylase: LACBIDRAFT_309096.
* Maltodextrin => Maltose. Maltodextrin + H2O <=> Maltose (R11262, EC 3.2.1.1). Catalysed by alpha-amylase: LACBIDRAFT_247310, LACBIDRAFT_297021, LbAmy1b, LbAmy1a.
* Sucrose => D-Glucose + D-Fructose. Sucrose + H2O <=> D-Fructose + D-Glucose (R00801, EC 3.2.1.20). Catalysed by alpha-glucosidase: LACBIDRAFT_252397.
* D-Fructose => D-Fructose 6-phosphate. ATP + D-Fructose <=> ADP + D-Fructose 6-phosphate (R00760, EC 2.7.1.1). Catalysed by hexokinase: LACBIDRAFT_184098, LACBIDRAFT_312018.
* UDP-glucose => 1,3-beta-D-Glucan. UDP-glucose + 1,3-beta-D-Glucan <=> UDP + 1,3-beta-D-Glucan (R03118, EC 2.4.1.34). Catalysed by 1,3-beta-glucan synthase: LACBIDRAFT_187667, LACBIDRAFT_317105.
* 1,3-beta-D-Glucan => D-Glucose. 1,3-beta-D-Glucan + H2O <=> D-Glucose + 1,3-beta-D-Glucan (R00308, EC 3.2.1.58). Catalysed by glucan 1,3-beta-glucosidase: LACBIDRAFT_159097, LACBIDRAFT_172826, LACBIDRAFT_174798, LACBIDRAFT_182889, LACBIDRAFT_185358, LACBIDRAFT_190947, LACBIDRAFT_243581, LbEXG1 (LACBIDRAFT_247734), LACBIDRAFT_307733, LACBIDRAFT_313383, LACBIDRAFT_331446, LACBIDRAFT_387953.
* beta-D-Glucoside => D-Glucose. beta-D-Glucoside + H2O <=> D-Glucose + ROH (R03527, EC 3.2.1.21). Catalysed by beta-glucosidase: LACBIDRAFT_178737, LACBIDRAFT_189477.

Other genes on the map
* LACBIDRAFT_318750: alpha,alpha-trehalose-phosphate synthase [K22337]

The pathway described above: Starch and sucrose metabolism - Laccaria bicolor
KEGG pathway lbc00500
Class: Metabolism > Carbohydrate metabolism

Modules complete in this genome
* Glycogen degradation, glycogen => glucose-6P (M00855)
* Glycogen biosynthesis, glucose-1P => glycogen/starch (M00854)
